Exopolysaccharide biosynthesis - Microbacterium azadirachtae
KEGG pathway maza00543
Organism: Microbacterium azadirachtae (Prokaryotes > Bacteria > Actinomycetota > Microbacterium)
The steps and any description are KEGG's general ones. This genome's genes are matched to them by orthology.
Class: Metabolism > Glycan biosynthesis and metabolism

Extracellular polysaccharides or exopolysaccharides (EPS) are diverse macromolecules synthesized by microorganisms and secreted into the surrounding environment. Major parts of biofilms for bacterial communities are formed by exopolysaccharides, such as colonic acid, alginate, Psl polysaccharide, poly-N-acetyl-glucosamine and vibrio polysaccharide. Other examples of EPSs include amylovoran and stewartan in plant-pathogenic bacteria, as well as industrially used xanthan.

Genes:
* NFX31_10850: undecaprenyl/decaprenyl-phosphate alpha-N-acetylglucosaminyl 1-phosphate transferase [K02851; EC 2.7.8.33, 2.7.8.35]
* cysE (NFX31_10870): serine O-acetyltransferase [K00640; EC 2.3.1.30]
* NFX31_05890: glycosyltransferase family 2 protein [K16557; EC 2.4.-.-]
